Secondary metabolism > terpenoids > methylerythritol phosphate (MEP) pathway > 1-deoxy-D-xylulose 5-phosphate reductase (DXR)
Selaginella moellendorffii, MapMan bin assignment (PLAZA 5.0)

Identifier: 9.1.2.3
Parent bin: Secondary metabolism > terpenoids > methylerythritol phosphate (MEP) pathway

Genes assigned to this bin (2):
- SMO348G0015
- SMO209G0004
